Pathway: Glyoxylate and dicarboxylate metabolism - Corynebacterium aquatimens
KEGG pathway caqm00630
Organism: Corynebacterium aquatimens (Prokaryotes > Bacteria > Actinomycetota > Corynebacterium)
Projected from a reference pathway through KEGG orthologs, so not all of it need apply to this organism.
Class: Metabolism > Carbohydrate metabolism

[Glyoxylate cycle (module M00012, complete in this genome)]
(1) Acetyl-CoA + Oxaloacetate <=> Citrate. Citrate + CoA <=> Acetyl-CoA + H2O + Oxaloacetate (R00351, EC 2.3.3.1, 2.3.3.5). Catalysed by citrate synthase: gltA2 (CAQUA_08505); 2-methylcitrate synthase: prpC2 (CAQUA_09355).
(2) Citrate <=> cis-Aconitate. Citrate <=> cis-Aconitate + H2O (R01325, EC 4.2.1.3). Catalysed by aconitate hydratase A / 2-methylisocitrate dehydratase: acn (CAQUA_05640).
(3) cis-Aconitate <=> Isocitrate. Isocitrate <=> cis-Aconitate + H2O (R01900, EC 4.2.1.3). Catalysed by aconitate hydratase A / 2-methylisocitrate dehydratase: acn.
(4) Isocitrate => Glyoxylate. Isocitrate <=> Succinate + Glyoxylate (R00479, EC 4.1.3.1). Catalysed by isocitrate/methylisocitrate lyase: aceA1 (CAQUA_11035).
(5) Acetyl-CoA + Glyoxylate <=> (S)-Malate. (S)-Malate + CoA <=> Acetyl-CoA + H2O + Glyoxylate (R00472, EC 2.3.3.9). Catalysed by malate synthase: glcB (CAQUA_11030).
(6) (S)-Malate <=> Oxaloacetate. (S)-Malate + NAD+ <=> Oxaloacetate + NADH + H+ (R00342, EC 1.1.1.37). Catalysed by malate dehydrogenase: mdh (CAQUA_02815).

[Further reactions]
- Acetyl-CoA => Acetoacetyl-CoA. 2 Acetyl-CoA <=> CoA + Acetoacetyl-CoA (R00238, EC 2.3.1.9). Catalysed by acetyl-CoA C-acetyltransferase: bktB (CAQUA_02840), fadI (CAQUA_03690), CAQUA_07890.
- Propanoyl-CoA => (S)-Methylmalonyl-CoA. ATP + Propanoyl-CoA + HCO3- <=> ADP + Orthophosphate + (S)-Methylmalonyl-CoA (R01859, EC 6.4.1.3). Catalysed by acetyl-CoA/propionyl-CoA/long-chain acyl-CoA carboxylase, biotin carboxylase, biotin carboxyl carrier protein: accC (CAQUA_09320); propionyl-CoA/long-chain acyl-CoA carboxylase carboxyl transferase subunit: accD1 (CAQUA_09275); acyl-CoA carboxylase epsilon subunit: CAQUA_09280.
- Hydrogen peroxide => Oxygen. 2 Hydrogen peroxide <=> Oxygen + 2 H2O (R00009, EC 1.11.1.6). Catalysed by catalase: katA (CAQUA_00825).
- Glycine => L-Serine. 5,10-Methylenetetrahydrofolate + Glycine + H2O <=> Tetrahydrofolate + L-Serine (R00945, EC 2.1.2.1). Catalysed by glycine hydroxymethyltransferase: glyA1 (CAQUA_07695).
- Glycine => Ammonia. Glycine + Tetrahydrofolate + NAD+ <=> 5,10-Methylenetetrahydrofolate + Ammonia + CO2 + NADH + H+ (R01221, EC 1.4.1.27). Catalysed by glycine cleavage system P protein (glycine dehydrogenase): gcvP (CAQUA_03730); dihydrolipoyl dehydrogenase: lpd (CAQUA_01170); glycine cleavage system T protein (aminomethyltransferase): gcvT (CAQUA_03725); glycine cleavage system H protein: gcvH (CAQUA_03720).
- 2-Oxoglutarate + Glyoxylate => 2-Hydroxy-3-oxoadipate. 2-Hydroxy-3-oxoadipate + CO2 <=> 2-Oxoglutarate + Glyoxylate (R00474, EC 2.2.1.5). Catalysed by multifunctional 2-oxoglutarate metabolism enzyme: odhA (CAQUA_07260).
- L-Glutamate => L-Glutamine. ATP + L-Glutamate + Ammonia <=> ADP + Orthophosphate + L-Glutamine (R00253, EC 6.3.1.2). Catalysed by glutamine synthetase: glnA1 (CAQUA_03595), glnA2 (CAQUA_03665).
- D-Glycerate => 2-Phospho-D-glycerate. D-Glycerate + ATP <=> 2-Phospho-D-glycerate + ADP (R08572, EC 2.7.1.165). Catalysed by glycerate 2-kinase: glxK (CAQUA_04210).

[Modules complete in this genome]
- Glyoxylate cycle (M00012)
- Glycine cleavage system (M00621)
